# Fructose and mannose metabolism - Eubacterium callanderi
KEGG pathway elm00051
Organism: Eubacterium callanderi (Prokaryotes > Bacteria > Clostridia > Eubacterium)
The steps and any description are KEGG's general ones. This genome's genes are matched to them by orthology.
Class: Metabolism > Carbohydrate metabolism

Reactions:
- D-Fructose 6-phosphate => D-Fructose 1,6-bisphosphate. ATP + D-Fructose 6-phosphate <=> ADP + D-Fructose 1,6-bisphosphate (R00756, EC 2.7.1.11). Catalysed by 6-phosphofructokinase 1: ELI_3072.
- D-Fructose 1,6-bisphosphate => D-Fructose 6-phosphate. D-Fructose 1,6-bisphosphate + H2O <=> D-Fructose 6-phosphate + Orthophosphate (R00762, EC 3.1.3.11). Catalysed by fructose-1,6-bisphosphatase III: ELI_4346.
- D-Fructose 1,6-bisphosphate <=> D-Glyceraldehyde 3-phosphate. D-Fructose 1,6-bisphosphate <=> Glycerone phosphate + D-Glyceraldehyde 3-phosphate (R01068, EC 4.1.2.13). Catalysed by fructose-bisphosphate aldolase, class I: ELI_3469; fructose-bisphosphate aldolase, class II: ELI_0764, ELI_2861, ELI_3370, ELI_3929.
- D-Glyceraldehyde 3-phosphate <=> Glycerone phosphate (R01015, EC 5.3.1.1). Catalysed by triosephosphate isomerase (TIM): ELI_0663, ELI_2469, ELI_4499.
- D-Fructose 1-phosphate <=> Glycerone phosphate + D-Glyceraldehyde (R02568, EC 4.1.2.13). Catalysed by fructose-bisphosphate aldolase, class I: ELI_3469; fructose-bisphosphate aldolase, class II: ELI_0764, ELI_2861, ELI_3370, ELI_3929.
- D-Fructose 1-phosphate => D-Fructose 1,6-bisphosphate. ATP + D-Fructose 1-phosphate <=> ADP + D-Fructose 1,6-bisphosphate (R13203, EC 2.7.1.56). Catalysed by 1-phosphofructokinase: ELI_1088.
- D-Fructose => D-Fructose 1-phosphate. Protein N(pi)-phospho-L-histidine + D-Fructose <=> Protein histidine + D-Fructose 1-phosphate (R03232, EC 2.7.1.202). Catalysed by fructose PTS system EIIBC or EIIC component: ELI_1089.
- D-Sorbitol <=> D-Fructose. D-Sorbitol + NAD+ <=> D-Fructose + NADH + H+ (R00875, EC 1.1.1.14). Catalysed by L-iditol 2-dehydrogenase: ELI_0046, ELI_0054, ELI_0055, ELI_1635, ELI_4238.
- D-Sorbitol => Sorbitol 6-phosphate. Protein N(pi)-phospho-L-histidine + D-Sorbitol <=> Protein histidine + Sorbitol 6-phosphate (R05820, EC 2.7.1.198). Catalysed by glucitol/sorbitol PTS system EIIA component: ELI_0168, ELI_2463; glucitol/sorbitol PTS system EIIB component: ELI_0167, ELI_2464; glucitol/sorbitol PTS system EIIC component: ELI_0166, ELI_2465.
- Sorbitol 6-phosphate <=> Sorbose 1-phosphate. Sorbitol 6-phosphate + NADP+ <=> Sorbose 1-phosphate + NADPH + H+ (R03234, EC 1.1.1.-). Catalysed by L-sorbose 1-phosphate reductase: ELI_0428.
- L-Fucose <=> L-Fuculose (R03163, EC 5.3.1.25, 5.3.1.3). Catalysed by L-fucose/D-arabinose isomerase: ELI_2938.
- L-Fuculose 1-phosphate => (S)-Lactaldehyde + Glycerone phosphate. L-Fuculose 1-phosphate <=> Glycerone phosphate + (S)-Lactaldehyde (R02262, EC 4.1.2.17). Catalysed by L-fuculose-phosphate aldolase: ELI_0530, ELI_0531.
- D-Allose 6-phosphate <=> D-Allulose 6-phosphate (R09030, EC 5.3.1.6). Catalysed by ribose 5-phosphate isomerase B: ELI_4124, ELI_4297.
- Mannitol => D-Mannitol 1-phosphate. Protein N(pi)-phospho-L-histidine + Mannitol <=> Protein histidine + D-Mannitol 1-phosphate (R02704, EC 2.7.1.197). Catalysed by mannitol PTS system EIICBA or EIICB component: ELI_0427.
